EMBL GEMs Marinobacter daqiaonensis CGMCC 1 9167: Propanoate metabolism
Organism: Marinobacter daqiaonensis CGMCC 1 9167
3 reactions and 5 genes.
The model file names no subsystems; reactions are grouped by the subsystem or pathway that their identifiers have in BiGG, VMH, KEGG or MetaCyc, so a group may be only a fragment of its pathway.

1. Acetyl-CoA synthase (propionate), EC 6.2.1.17
   ATP + Coenzyme A + Propionate (n-C3:0) => AMP + Propanoyl-CoA + Diphosphate  (cytosol)
   Genes: WP_092008926.1 or WP_092011324.1

2. Propionyl-CoA carboxylase, EC 6.4.1.3
   ATP + Bicarbonate + Propanoyl-CoA => ADP + H+ + (S)-Methylmalonyl-CoA + Phosphate  (cytosol)
   Genes: WP_092008884.1 and WP_092012965.1

3. (S)-Methylmalonate semialdehyde:NAD+ oxidoreductase (CoA-propanoylating), EC 1.2.1.27
   Coenzyme A + Nicotinamide adenine dinucleotide + (S)-Methylmalonate semialdehyde => CO2 + Nicotinamide adenine dinucleotide - reduced + Propanoyl-CoA  (cytosol)
   Genes: WP_092012849.1

Genes: WP_092008926.1, WP_092011324.1, WP_092012849.1, WP_092008884.1, WP_092012965.1